Organism: Oceanobacillus limi. Proteins placed by automatic annotation (unreviewed entries).

Sub-pathway: menaquinol from 1,4-dihydroxy-2-naphthoate
Step 1 of 2: 1,4-dihydroxy-2-naphthoate polyprenyltransferase (EC 2.5.1.74). Genes: menA (SAMN05216389_10934, A0A1I0DPB9)
  an all-trans-polyprenyl diphosphate + 1,4-dihydroxy-2-naphthoate + H(+) = a 2-demethylmenaquinol + CO2 + diphosphate [RHEA:26478]
Step 2 of 2: demethylmenaquinone methyltransferase (EC 2.1.1.163). Genes: menG (SAMN05216389_102252, A0A1H9ZG25)
  a 2-demethylmenaquinol + S-adenosyl-L-methionine = a menaquinol + S-adenosyl-L-homocysteine + H(+) [RHEA:42640]

Not placed at a step:
Member: o-succinylbenzoate synthase (EC 4.2.1.113). Genes: menC (SAMN05216389_103216, A0A1I0AEP0)
  (1R,6R)-6-hydroxy-2-succinyl-cyclohexa-2,4-diene-1-carboxylate = 2-succinylbenzoate + H2O [RHEA:10196]
Member: o-succinylbenzoate--CoA ligase (EC 6.2.1.26). Genes: menE (SAMN05216389_10929, A0A1I0DMW3)
  2-succinylbenzoate + ATP + CoA = 2-succinylbenzoyl-CoA + AMP + diphosphate [RHEA:17009]
Member: isochorismate synthase (EC 5.4.4.2). Genes: menF (SAMN05216389_10933, A0A1I0DN58)
  chorismate = isochorismate [RHEA:18985]
Member: 2-succinyl-5-enolpyruvyl-6-hydroxy-3-cyclohexene-1-carboxylic-acid synthase (EC 2.2.1.9). Genes: menD (SAMN05216389_10932, A0A1I0DM08)
  isochorismate + 2-oxoglutarate + H(+) = 5-enolpyruvoyl-6-hydroxy-2-succinyl-cyclohex-3-ene-1-carboxylate + CO2 [RHEA:25593]
Member: 2-succinyl-6-hydroxy-2,4-cyclohexadiene-1-carboxylate synthase (EC 4.2.99.20). Genes: menH (SAMN05216389_10931, A0A1I0DLW2)
  5-enolpyruvoyl-6-hydroxy-2-succinyl-cyclohex-3-ene-1-carboxylate = (1R,6R)-6-hydroxy-2-succinyl-cyclohexa-2,4-diene-1-carboxylate + pyruvate [RHEA:25597]
Member: 1,4-dihydroxy-2-naphthoyl-CoA synthase (EC 4.1.3.36). Genes: menB (SAMN05216389_10930, A0A1I0DLW1)
  2-succinylbenzoyl-CoA + H(+) = 1,4-dihydroxy-2-naphthoyl-CoA + H2O [RHEA:26562]

Pathway: menaquinone biosynthesis (quinol/quinone metabolism) in Oceanobacillus limi.
